# Coenzyme metabolism > biotin biosynthesis > biotin:protein ligase

Organism: Cardamine hirsuta
Source: MapMan bin assignment (PLAZA 5.0)

Genes assigned to this bin (1):
- CARHR115540

Identifier: 7.6.4
Parent bin: Coenzyme metabolism > biotin biosynthesis
